Organism: Phascolarctos cinereus. Proteins placed by automatic annotation (unreviewed entries).

Member: [heparan sulfate]-glucosamine N-sulfotransferase (EC 2.8.2.8). Genes: NDST1 (A0A6P5ICQ1)
  alpha-D-glucosaminyl-[heparan sulfate](n) + 3'-phosphoadenylyl sulfate = N-sulfo-alpha-D-glucosaminyl-[heparan sulfate](n) + adenosine 3',5'-bisphosphate + 2 H(+) [RHEA:21980]
Member: protein xylosyltransferase (EC 2.4.2.26). Genes: XYLT2 (A0A6P5J1X9), XYLT1 (A0A6P5J408)
  L-seryl-[protein] + UDP-alpha-D-xylose = 3-O-(beta-D-xylosyl)-L-seryl-[protein] + UDP + H(+) [RHEA:50192]
Other members. Genes: LOC110195665 (A0A6P5IZZ0), NDST4 (A0A6P5LG71), NDST2 (A0A6P5LT12)

Pathway: heparan sulfate biosynthesis (glycan metabolism) in Phascolarctos cinereus.
